Glycogen biosynthesis in Nonomuraea jabiensis

Class: Glycan biosynthesis. Proteins placed by automatic annotation (unreviewed entries).

Member: glucose-1-phosphate adenylyltransferase (EC 2.7.7.27). Genes: glgC (HD596_011059, A0A7W9LHV5)
  alpha-D-glucose 1-phosphate + ATP + H(+) = ADP-alpha-D-glucose + diphosphate [RHEA:12120]
Member: maltokinase (EC 2.7.1.175). Genes: HD596_001136 (A0A7W9FZD4)
  D-maltose + ATP = alpha-maltose 1-phosphate + ADP + H(+) [RHEA:31915]
Other members. Genes: glgB (HD596_001139, A0A7W9FZG3)
